Regulon: Bostr.14419s0032 targets
Species: Boechera stricta
Database: PlantRegMap
Method: promoter scan with the factor's binding motif, no further support

Genes with the motif in their promoter (228):
Bostr.0124s0001, Bostr.0124s0009, Bostr.0556s0094, Bostr.0556s0201, Bostr.0556s0269, Bostr.0556s0408, Bostr.0556s0467, Bostr.0556s0495, Bostr.0556s0503, Bostr.0568s0036, Bostr.0568s0429, Bostr.0568s0433, Bostr.0597s0001, Bostr.0597s0061, Bostr.0597s0062, Bostr.0597s0097, Bostr.10040s0081, Bostr.10040s0107, Bostr.10040s0208, Bostr.10040s0210, Bostr.10040s0211, Bostr.10040s0222, Bostr.10040s0223, Bostr.10064s0025, Bostr.10064s0053,
Bostr.10199s0128, Bostr.1040s0018, Bostr.1040s0046, Bostr.1040s0084, Bostr.11568s0003, Bostr.12302s0026, Bostr.12659s0099, Bostr.12659s0200, Bostr.12659s0308, Bostr.12659s0316, Bostr.12659s0341, Bostr.12659s0360, Bostr.12722s0003, Bostr.13083s0020, Bostr.13129s0160, Bostr.13129s0194, Bostr.13129s0253, Bostr.13129s0384, Bostr.13158s0004, Bostr.13158s0051, Bostr.13158s0332, Bostr.13175s0052, Bostr.13404s0026, Bostr.13671s0104, Bostr.13671s0159,
Bostr.13671s0234, Bostr.13671s0462, Bostr.14547s0002, Bostr.1460s0017, Bostr.1460s0088, Bostr.1460s0104, Bostr.15697s0029, Bostr.15697s0088, Bostr.15697s0133, Bostr.15697s0135, Bostr.15697s0136, Bostr.15697s0189, Bostr.15697s0377, Bostr.15697s0420, Bostr.15774s0306, Bostr.1601s0004, Bostr.17463s0002, Bostr.17775s0013, Bostr.18351s0063, Bostr.18351s0075, Bostr.18351s0211, Bostr.18351s0320, Bostr.18351s0426, Bostr.18473s0046, Bostr.18473s0056,
Bostr.18473s0166, Bostr.18473s0167, Bostr.18473s0177, Bostr.18473s0210, Bostr.18473s0316, Bostr.18473s0340, Bostr.19046s0037, Bostr.19046s0043, Bostr.19046s0044, Bostr.19424s0130, Bostr.19424s0743, Bostr.19424s0862, Bostr.19424s1107, Bostr.19427s0011, Bostr.20129s0202, Bostr.20129s0216, Bostr.20129s0230, Bostr.20129s0402, Bostr.20129s0413, Bostr.20129s0448, Bostr.20129s0533, Bostr.2021s0008, Bostr.2021s0066, Bostr.2021s0067, Bostr.2021s0107,
Bostr.20903s0039, Bostr.20903s0209, Bostr.20910s0015, Bostr.22157s0016, Bostr.22252s0018, Bostr.23794s0313, Bostr.23794s0529, Bostr.23794s0586, Bostr.23794s0602, Bostr.23794s0792, Bostr.23954s0002, Bostr.25219s0247, Bostr.25219s0311, Bostr.25219s0388, Bostr.25463s0183, Bostr.25517s0003, Bostr.25542s0029, Bostr.25542s0203, Bostr.2570s0148, Bostr.2570s0254, Bostr.2570s0266, Bostr.25993s0027, Bostr.25993s0168, Bostr.25993s0193, Bostr.25993s0219,
Bostr.25993s0316, Bostr.25993s0394, Bostr.25993s0542, Bostr.2618s0003, Bostr.2618s0068, Bostr.26326s0060, Bostr.26326s0170, Bostr.26527s0015, Bostr.26527s0030, Bostr.26527s0048, Bostr.26527s0091, Bostr.26527s0144, Bostr.26527s0177, Bostr.26675s0086, Bostr.26675s0165, Bostr.26675s0350, Bostr.26833s0229, Bostr.26833s0559, Bostr.26833s0687, Bostr.26833s0721, Bostr.26959s0269, Bostr.26959s0294, Bostr.26959s0345, Bostr.27895s0032, Bostr.27991s0032,
Bostr.27991s0173, Bostr.27991s0174, Bostr.28625s0074, Bostr.28625s0197, Bostr.28625s0198, Bostr.2902s0042, Bostr.2902s0133, Bostr.2902s0134, Bostr.2902s0174, Bostr.2902s0337, Bostr.29223s0120, Bostr.29246s0030, Bostr.29505s0035, Bostr.29514s0028, Bostr.29827s0135, Bostr.29827s0235, Bostr.2983s0169, Bostr.2983s0189, Bostr.30275s0089, Bostr.30275s0189, Bostr.30275s0225, Bostr.30275s0260, Bostr.30275s0261, Bostr.30275s0418, Bostr.30275s0469,
Bostr.3148s0051, Bostr.3148s0066, Bostr.3148s0086, Bostr.3288s0042, Bostr.3288s0154, Bostr.3288s0179, Bostr.3359s0024, Bostr.3359s0079, Bostr.3359s0091, Bostr.3359s0170, Bostr.3877s0002, Bostr.3877s0016, Bostr.5325s0027, Bostr.5325s0050, Bostr.5763s0070, Bostr.5763s0088, Bostr.6192s0009, Bostr.6864s0113, Bostr.6864s0289, Bostr.7128s0076, Bostr.7128s0100, Bostr.7128s0249, Bostr.7128s0383, Bostr.7128s0404, Bostr.7128s0561,
Bostr.7128s0668, Bostr.7128s0675, Bostr.7200s0109, Bostr.7867s0079, Bostr.7867s0146, Bostr.7867s0280, Bostr.7867s0359, Bostr.7867s0360, Bostr.7867s0361, Bostr.7867s0368, Bostr.7867s0369, Bostr.7867s0446, Bostr.7867s0513, Bostr.7867s0636, Bostr.7867s0692, Bostr.7867s0693, Bostr.7867s0861, Bostr.7867s0922, Bostr.7867s1045, Bostr.7867s1503, Bostr.7867s1632, Bostr.7903s0008, Bostr.8169s0016, Bostr.8819s0087, Bostr.9600s0026,
Bostr.9638s0111, Bostr.9686s0011, Bostr.9686s0013
